Lipid A biosynthesis in Leeuwenhoekiella palythoae F5

Genome GCF_020310025.1 (Bacteroidota); 9 of 9 orthologous groups present.

- LpxA, Acyl-[acyl carrier protein]--UDP-N-acetylglucosamine O-acyltransferase (COG1043; EC 2.3.1.129): LDL79_RS16285 (WP_072982143.1, 261 aa)
  a (3R)-hydroxyacyl-[ACP] + UDP-N-acetyl-alpha-D-glucosamine = a UDP-3-O-[(3R)-3-hydroxyacyl]-N-acetyl-alpha-D-glucosamine + holo-[ACP]
- LpxC, UDP-3-O-acyl-N-acetylglucosamine deacetylase (COG0774; EC 3.5.1.108): LDL79_RS16290 (WP_072982145.1, 469 aa)
  a UDP-3-O-[(3R)-3-hydroxyacyl]-N-acetyl-alpha-D-glucosamine + H2O = a UDP-3-O-[(3R)-3-hydroxyacyl]-alpha-D-glucosamine + acetate
- LpxD, UDP-3-O-[3-hydroxymyristoyl] glucosamine N-acyltransferase (COG1044; EC 2.3.1.191): LDL79_RS16275 (WP_225598501.1, 310 aa), LDL79_RS16295 (WP_072982147.1, 342 aa)
  a UDP-3-O-[(3R)-3-hydroxyacyl]-alpha-D-glucosamine + a (3R)-hydroxyacyl-[ACP] = a UDP-2-N,3-O-bis[(3R)-3-hydroxyacyl]-alpha-D-glucosamine + holo-[ACP] + H(+)
- LpxB, Lipid A disaccharide synthetase (COG0763; EC 2.4.1.182): LDL79_RS10710 (WP_225597703.1, 372 aa)
  a lipid X + a UDP-2-N,3-O-bis[(3R)-3-hydroxyacyl]-alpha-D-glucosamine = a lipid A disaccharide + UDP + H(+)
- LpxK, Tetraacyldisaccharide-1-P 4'-kinase (Lipid A 4'-kinase) (COG1663; EC 2.7.1.130): LDL79_RS03850 (WP_225599222.1, 339 aa)
  a lipid A disaccharide + ATP = a lipid IVA + ADP + H(+)
- KdsA, 3-deoxy-D-manno-octulosonic acid (KDO) 8-phosphate synthase (COG2877; EC 2.5.1.55): LDL79_RS13035 (WP_072979958.1, 271 aa)
  D-arabinose 5-phosphate + phosphoenolpyruvate + H2O = 3-deoxy-alpha-D-manno-2-octulosonate-8-phosphate + phosphate
- KdsB, CMP-2-keto-3-deoxyoctulosonic acid synthetase (COG1212; EC 2.7.7.38): LDL79_RS14715 (WP_225598256.1, 250 aa)
  3-deoxy-alpha-D-manno-oct-2-ulosonate + CTP = CMP-3-deoxy-beta-D-manno-octulosonate + diphosphate
- KdtA, 3-deoxy-D-manno-octulosonic-acid transferase (COG1519; EC 2.4.99.12;EC 2.4.99.13): LDL79_RS09150 (WP_225597483.1, 413 aa)
  a lipid IVA + CMP-3-deoxy-beta-D-manno-octulosonate = an alpha-Kdo-(2->6)-lipid IVA + CMP + H(+); an alpha-Kdo-(2->6)-lipid IVA + CMP-3-deoxy-beta-D-manno-octulosonate = an alpha-Kdo-(2->4)-alpha-Kdo-(2->6)-lipid IVA + CMP + H(+)
- LpxP, Palmitoleoyl-ACP: Kdo2-lipid-IV acyltransferase (COG1560; EC 2.3.1.242): LDL79_RS15110 (WP_225598315.1, 289 aa)
  (9Z)-hexadecenoyl-[ACP] + alpha-Kdo-(2->4)-alpha-Kdo-(2->6)-lipid IVA (E. coli) = (9Z)-hexadecenoyl-(Kdo)2-lipid IVA (E. coli) + holo-[ACP]
